Lipid metabolism > lipid trafficking > endoplasmic reticulum-plasma membrane lipid transfer > endoplasmic reticulum-plasma membrane tethering protein (SYTa/b/c)
Allium sativum, MapMan bin assignment (PLAZA 5.0)

Identifier: 5.8.1.2
Parent bin: Lipid metabolism > lipid trafficking > endoplasmic reticulum-plasma membrane lipid transfer

Genes assigned to this bin (4):
Asa8G05311, Asa5G00733, Asa3G02033, Asa6G05208
